MapMan bin: Cellular respiration > oxidative phosphorylation > ATP synthase complex > membrane MF0 subcomplex > subunit g
Species: Utricularia gibba
Database: MapMan bin assignment (PLAZA 5.0)
Identifier: 2.4.6.1.5
Parent bin: Cellular respiration > oxidative phosphorylation > ATP synthase complex > membrane MF0 subcomplex

Genes assigned to this bin (1):
- unitig_27.g24733
